Organism: Triticum aestivum
Source: MapMan bin assignment (PLAZA 5.0)

Genes assigned to this bin (6):
LOC123050970, LOC123186938, LOC123131876, LOC123135841, LOC123106211, LOC123094071

MapMan bin: RNA processing > pre-mRNA splicing > spliceosome-associated non-snRNP factor activities > splicing factor (RS31/40/41)
Identifier: 16.2.6.3
Parent bin: RNA processing > pre-mRNA splicing > spliceosome-associated non-snRNP factor activities
